MapMan bin: Chromatin organisation > DNA methylation > cytosine methylation reader activities > methylation reader (MBD5-6)
Species: Arabidopsis thaliana
Database: MapMan bin assignment (MapMan store resource 532)
Identifier: 12.5.4.2
Parent bin: Chromatin organisation > DNA methylation > cytosine methylation reader activities

Genes assigned to this bin (2):
- MBD6 (methyl-CPG-binding domain 6)
- MBD5 (methyl-CPG-binding domain protein 5)
